A KEGG organism pathway
Organism: Scytonema sp. HK-05 (Prokaryotes > Bacteria > Cyanobacteriota > Scytonema)
Projected from a reference pathway through KEGG orthologs, so not all of it need apply to this organism.

## Genes
* SAMD_04100: HlyD family secretion protein [K11003]
* SAMD_22420: HlyD family secretion protein [K11003]
* SAMD_23820: HlyD family secretion protein [K11003]
* SAMD_43460: HlyD family secretion protein [K11003]
* SAMD_62530: HlyD family secretion protein [K11003]
* SAMD_69980: HlyD family secretion protein [K11003]
* SAMD_04110: cyclic nucleotide-regulated ABC bacteriocin/lantibiotic exporter [K11004]
* SAMD_05250: cyclic nucleotide-regulated ABC bacteriocin/lantibiotic exporter [K11004]
* SAMD_22410: cyclic nucleotide-regulated ABC bacteriocin/lantibiotic exporter [K11004]
* SAMD_23740: peptidase [K11004]
* SAMD_23810: cyclic nucleotide-regulated ABC bacteriocin/lantibiotic exporter [K11004]
* SAMD_43470: cyclic nucleotide-regulated ABC bacteriocin/lantibiotic exporter [K11004]
* SAMD_62520: cyclic nucleotide-regulated ABC bacteriocin/lantibiotic exporter [K11004]
* SAMD_69970: cyclic nucleotide-regulated ABC bacteriocin/lantibiotic exporter [K11004]
* SAMD_31880: protein-export membrane protein SecD [K03072]
* SAMD_31870: protein-export membrane protein SecF [K03074]
* SAMD_23340: preprotein translocase subunit SecE [K03073]
* SAMD_46970: hypothetical protein [K03075]
* SAMD_37920: preprotein translocase subunit SecY [K03076]
* SAMD_27860: hypothetical protein [K03217]
* secA (SAMD_05390): preprotein translocase SecA subunit [K03070; EC 7.4.2.8]
* SAMD_36210: signal recognition particle-docking protein FtsY [K03110]
* SAMD_19530: signal recognition particle protein [K03106; EC 3.6.5.4]
* SAMD_16250: Sec-independent protein translocase TatA [K03116]
* SAMD_22890: twin arginine-targeting protein translocase [K03116]
* SAMD_15860: Sec-independent protein translocase TatC [K03118]

Name of this pathway: Bacterial secretion system - Scytonema sp. HK-05
KEGG pathway scyt03070
Class: Environmental Information Processing > Membrane transport

Gram-negative bacteria secrete a wide range of proteins whose functions include biogenesis of organelles, such as pilli and flagella, nutrient acquisition, virulence, and efflux of drugs and other toxins. Six distinct secretion systems have been shown to mediate protein export through the inner and outer membranes of Gram-negative bacteria. These pathways are highly conserved throughout the Gram-negative bacterial species. In Gram-positive bacteria, secreted proteins are commonly translocated across the single membrane by the Sec pathway or the two-arginine (Tat) pathway.
